L-alanine degradation via dehydrogenase pathway in Streptococcus australis ATCC 700641

Class: Amino-acid degradation. Proteins placed by automatic annotation (unreviewed entries).

Sub-pathway: NH(3) and pyruvate from L-alanine
Step 1 of 1: alanine dehydrogenase (EC 1.4.1.1). Genes: ald (HMPREF9421_0949, E7SA63)
  L-alanine + NAD(+) + H2O = pyruvate + NH4(+) + NADH + H(+) [RHEA:18405]
